1,6-anhydro-N-acetylmuramate degradation in Alcanivorax sediminis

Class: Amino-sugar metabolism. Proteins placed by automatic annotation (unreviewed entries).

Member: anhydro-N-acetylmuramic acid kinase (EC 2.7.1.170). Genes: anmK (GFN93_00015, A0A6N7LP67)
  1,6-anhydro-N-acetyl-beta-muramate + ATP + H2O = N-acetyl-D-muramate 6-phosphate + ADP + H(+) [RHEA:24952]
